A KEGG organism pathway
Organism: Mycolicibacterium boenickei (Prokaryotes > Bacteria > Actinomycetota > Mycolicibacterium)
The steps and any description are KEGG's general ones. This genome's genes are matched to them by orthology.

Reaction sequence 1:
(1) Acetyl-CoA + Oxaloacetate <=> Citrate. Citrate + CoA <=> Acetyl-CoA + H2O + Oxaloacetate (R00351, EC 2.3.3.1, 2.3.3.5). Catalysed by citrate synthase: MBOE_22660, gltA (MBOE_22700), gltA1 (MBOE_32930).
(2) Citrate <=> cis-Aconitate. Citrate <=> cis-Aconitate + H2O (R01325, EC 4.2.1.3). Catalysed by aconitate hydratase: MBOE_01600, acnA (MBOE_45050).
(3) cis-Aconitate <=> Isocitrate. Isocitrate <=> cis-Aconitate + H2O (R01900, EC 4.2.1.3). Catalysed by aconitate hydratase: MBOE_01600, acnA.
(4) Isocitrate => Glyoxylate. Isocitrate <=> Succinate + Glyoxylate (R00479, EC 4.1.3.1). Catalysed by isocitrate/methylisocitrate lyase: aceA_1 (MBOE_02720), aceA_2 (MBOE_39940).
(5) Acetyl-CoA + Glyoxylate <=> (S)-Malate. (S)-Malate + CoA <=> Acetyl-CoA + H2O + Glyoxylate (R00472, EC 2.3.3.9). Catalysed by malate synthase: glcB (MBOE_40500).
(6) (S)-Malate <=> Oxaloacetate. (S)-Malate + NAD+ <=> Oxaloacetate + NADH + H+ (R00342, EC 1.1.1.37). Catalysed by malate dehydrogenase: mdh (MBOE_56300).

Reaction sequence 2:
(1) Propanoyl-CoA => (S)-Methylmalonyl-CoA. ATP + Propanoyl-CoA + HCO3- <=> ADP + Orthophosphate + (S)-Methylmalonyl-CoA (R01859, EC 6.4.1.3). Catalysed by acetyl-CoA/propionyl-CoA/long-chain acyl-CoA carboxylase, biotin carboxylase, biotin carboxyl carrier protein: MBOE_56280; acetyl-CoA/propionyl-CoA carboxylase carboxyl transferase subunit: MBOE_35980; propionyl-CoA/long-chain acyl-CoA carboxylase carboxyl transferase subunit: MBOE_56200; acyl-CoA carboxylase epsilon subunit: MBOE_56210.
(2) (S)-Methylmalonyl-CoA => (R)-Methylmalonyl-CoA. (R)-Methylmalonyl-CoA <=> (S)-Methylmalonyl-CoA (R02765, EC 5.1.99.1). Catalysed by methylmalonyl-CoA/ethylmalonyl-CoA epimerase: mce (MBOE_30530).
(3) (R)-Methylmalonyl-CoA <=> Succinyl-CoA (R00833, EC 5.4.99.2). Catalysed by methylmalonyl-CoA mutase: MBOE_44890, mutA (MBOE_44900); methylmalonyl-CoA mutase, N-terminal domain: MBOE_31060; methylmalonyl-CoA mutase, C-terminal domain: MBOE_31070.

Further reactions:
* Acetyl-CoA => Acetoacetyl-CoA. 2 Acetyl-CoA <=> CoA + Acetoacetyl-CoA (R00238, EC 2.3.1.16, 2.3.1.9). Catalysed by acetyl-CoA C-acetyltransferase: MBOE_03770, MBOE_15500, MBOE_21980, MBOE_23460, MBOE_24300, MBOE_26810, MBOE_30540, atoB (MBOE_31180), MBOE_37600, MBOE_40800, MBOE_53060, MBOE_53190, MBOE_57960, MBOE_59140, MBOE_59440.
* (2S)-Ethylmalonyl-CoA <=> (2R)-Ethylmalonyl-CoA (R09979, EC 5.1.99.1). Catalysed by methylmalonyl-CoA/ethylmalonyl-CoA epimerase: mce.
* 2-Phosphoglycolate => Glycolate. 2-Phosphoglycolate + H2O <=> Glycolate + Orthophosphate (R01334, EC 3.1.3.18). Catalysed by phosphoglycolate phosphatase: MBOE_36140.
* Glycolate + Oxygen <=> Glyoxylate + Hydrogen peroxide (R00475, EC 1.1.3.15). Catalysed by glycolate dehydrogenase FAD-linked subunit: MBOE_15050, MBOE_29220.
* Hydrogen peroxide => Oxygen. 2 Hydrogen peroxide <=> Oxygen + 2 H2O (R00009, EC 1.11.1.6). Catalysed by catalase: MBOE_45810, katA_1 (MBOE_54310), katA_2 (MBOE_59910).
* Glycine => L-Serine. 5,10-Methylenetetrahydrofolate + Glycine + H2O <=> Tetrahydrofolate + L-Serine (R00945, EC 2.1.2.1). Catalysed by glycine hydroxymethyltransferase: glyA2 (MBOE_18440), glyA (MBOE_27060).
* Glycine => Ammonia. Glycine + Tetrahydrofolate + NAD+ <=> 5,10-Methylenetetrahydrofolate + Ammonia + CO2 + NADH + H+ (R01221, EC 1.4.1.27). Catalysed by glycine cleavage system P protein (glycine dehydrogenase): gcvP_1 (MBOE_18410), gcvP_2 (MBOE_40480); dihydrolipoyl dehydrogenase: lpdA (MBOE_02810), pdhD (MBOE_18470); glycine cleavage system T protein (aminomethyltransferase): gcvT_1 (MBOE_18420), gcvT_2 (MBOE_36510); glycine cleavage system H protein: gcvH_1 (MBOE_18430), gcvH_2 (MBOE_40430).
* 2-Oxoglutarate + Glyoxylate => 2-Hydroxy-3-oxoadipate. 2-Hydroxy-3-oxoadipate + CO2 <=> 2-Oxoglutarate + Glyoxylate (R00474, EC 2.2.1.5). Catalysed by multifunctional 2-oxoglutarate metabolism enzyme: kgd (MBOE_29080).
* Glycolate => Glyoxylate. Glycolate + Acceptor <=> Glyoxylate + Reduced acceptor (R00476, EC 1.1.99.14). Catalysed by glycolate dehydrogenase FAD-linked subunit: MBOE_15050, MBOE_29220.
* L-Glutamate => L-Glutamine. ATP + L-Glutamate + Ammonia <=> ADP + Orthophosphate + L-Glutamine (R00253, EC 6.3.1.2). Catalysed by glutamine synthetase: glnT (MBOE_07620), glnA3 (MBOE_15390), glnA_1 (MBOE_36320), glnA_2 (MBOE_36390), glnA_3 (MBOE_41140), MBOE_41220, MBOE_49720, MBOE_60580.
* Hydroxypyruvate <=> 2-Hydroxy-3-oxopropanoate (R01394, EC 5.3.1.22). Catalysed by hydroxypyruvate isomerase: MBOE_33640.
* D-Glycerate => 2-Phospho-D-glycerate. D-Glycerate + ATP <=> 2-Phospho-D-glycerate + ADP (R08572, EC 2.7.1.165). Catalysed by glycerate 2-kinase: MBOE_50330.
* Acetate => Acetyl-CoA. ATP + Acetate + CoA <=> AMP + Diphosphate + Acetyl-CoA (R00235, EC 6.2.1.1). Catalysed by acetyl-CoA synthetase: MBOE_06270, MBOE_22930, MBOE_57970.
* 4-Hydroxy-2-oxoglutarate <=> Pyruvate + Glyoxylate (R00470, EC 4.1.3.42). Catalysed by 2-dehydro-3-deoxyphosphogluconate aldolase / (4S)-4-hydroxy-2-oxoglutarate aldolase: eda (MBOE_39130).
* N-Formylderivatives => Formate. Formamide + H2O <=> Formate + Ammonia (R00524, EC 3.5.1.49). Catalysed by formamidase: MBOE_35430.
* N-Formylderivatives => Formate. 10-Formyltetrahydrofolate + H2O <=> Formate + Tetrahydrofolate (R00944, EC 3.5.1.10). Catalysed by formyltetrahydrofolate deformylase: purU (MBOE_53270).
* meso-Tartaric acid <=> 2-Hydroxy-3-oxosuccinate. meso-Tartaric acid + NAD+ <=> 2-Hydroxy-3-oxosuccinate + NADH + H+ (R02545, EC 1.1.1.93). Catalysed by tartrate dehydrogenase/decarboxylase / D-malate dehydrogenase: MBOE_16560.
* (R,R)-Tartaric acid <=> 2-Hydroxy-3-oxosuccinate. (R,R)-Tartaric acid + NAD+ <=> 2-Hydroxy-3-oxosuccinate + NADH + H+ (R06180, EC 1.1.1.93). Catalysed by tartrate dehydrogenase/decarboxylase / D-malate dehydrogenase: MBOE_16560.

Compounds on the reference map, across all species:
Oxygen; CO2; Ammonia; Pyruvate; Acetyl-CoA; L-Glutamate; 2-Oxoglutarate; Hydrogen peroxide; Acetate; Oxaloacetate; Glycine; Succinate; Glyoxylate; Formate; L-Glutamine; L-Serine; Succinyl-CoA; Propanoyl-CoA; Glycerone phosphate; Butanoyl-CoA; (S)-Malate; Citrate; Glycolate; Hydroxypyruvate; 3-Phospho-D-glycerate; Oxalate; D-Glycerate; Glycolaldehyde; Isocitrate; Oxalyl-CoA; Acetoacetyl-CoA; cis-Aconitate; meso-Tartaric acid; 2-Phospho-D-glycerate; (S)-Methylmalonyl-CoA; Formyl-CoA; Crotonoyl-CoA; Pentanoyl-CoA; (R,R)-Tartaric acid; Dihydroxyfumarate; 2-Phosphoglycolate; 4-Hydroxy-2-oxoglutarate; 2-Hydroxy-3-oxopropanoate; D-Ribulose 1,5-bisphosphate; (R)-Methylmalonyl-CoA; Ethylene glycol; Mesaconate; 3-Ethylmalate; 3-Oxalomalate; 3-Propylmalate; Formyl phosphate; 2-Hydroxy-3-oxoadipate; 2-Hydroxy-3-oxosuccinate; trans-2,3-Epoxysuccinate; (R)-3-Hydroxybutanoyl-CoA; L-threo-3-Methylaspartate; L-Malyl-CoA; L-erythro-3-Methylmalyl-CoA; 2-Methylfumaryl-CoA; N-Formylderivatives; (2S)-Ethylmalonyl-CoA; (2S)-Methylsuccinyl-CoA; (2R)-Ethylmalonyl-CoA; D-Ribulose 1-phosphate

The pathway described above: Glyoxylate and dicarboxylate metabolism - Mycolicibacterium boenickei
KEGG pathway mbok00630
Class: Metabolism > Carbohydrate metabolism

Modules complete in this genome:
* Glyoxylate cycle (M00012)
* Propanoyl-CoA metabolism, propanoyl-CoA => succinyl-CoA (M00741)
* Glycine cleavage system (M00621)

Related pathways:
* Glycolysis / Gluconeogenesis; Citrate cycle (TCA cycle); Pentose phosphate pathway; Ascorbate and aldarate metabolism; Fatty acid degradation; Purine metabolism; Alanine, aspartate and glutamate metabolism; Glycine, serine and threonine metabolism; Pyruvate metabolism; Carbon fixation by Calvin cycle; Vitamin B6 metabolism; Nitrogen metabolism
